Organism: Spirodela intermedia. Proteins placed by automatic annotation (unreviewed entries).

Sub-pathway: (R)-lactate from methylglyoxal
Step 1 of 2: lactoylglutathione lyase (EC 4.4.1.5). Genes: SI7747_02002079 (A0A7I8K1Q0), SI8410_04005012 (A0A7I8K9G4), SI7747_06007393 (A0A7I8KK42)
  (R)-S-lactoylglutathione = methylglyoxal + glutathione [RHEA:19069]

Pathway: methylglyoxal degradation (secondary metabolite metabolism) in Spirodela intermedia.
